Isopentenyl diphosphate biosynthesis via DXP pathway in Aquibacillus halophilus

Class: Isoprenoid biosynthesis. Proteins placed by automatic annotation (unreviewed entries).

Sub-pathway: isopentenyl diphosphate from 1-deoxy-D-xylulose 5-phosphate
Step 1 of 6: 1-deoxy-D-xylulose-5-phosphate reductoisomerase (EC 1.1.1.267). Genes: dxr (GH741_06320, A0A6A8D9L8)
  2-C-methyl-D-erythritol 4-phosphate + NADP(+) = 1-deoxy-D-xylulose 5-phosphate + NADPH + H(+) [RHEA:13717]
Step 2 of 6: 2-C-methyl-D-erythritol 4-phosphate cytidylyltransferase (EC 2.7.7.60). Genes: ispD (GH741_19350, A0A6A8DM14)
  2-C-methyl-D-erythritol 4-phosphate + CTP + H(+) = 4-CDP-2-C-methyl-D-erythritol + diphosphate [RHEA:13429]
Step 3 of 6: 4-(cytidine 5'-diphospho)-2-C-methyl-D-erythritol kinase (EC 2.7.1.148). Genes: ispE (GH741_20340, A0A6A8DPL1)
  4-CDP-2-C-methyl-D-erythritol + ATP = 4-CDP-2-C-methyl-D-erythritol 2-phosphate + ADP + H(+) [RHEA:18437]
Step 4 of 6: 2-C-methyl-D-erythritol 2,4-cyclodiphosphate synthase (EC 4.6.1.12). Genes: ispF (GH741_19355, A0A6A8DHU8)
  4-CDP-2-C-methyl-D-erythritol 2-phosphate = 2-C-methyl-D-erythritol 2,4-cyclic diphosphate + CMP [RHEA:23864]
Step 5 of 6: (E)-4-hydroxy-3-methylbut-2-enyl-diphosphate synthase (flavodoxin) (EC 1.17.7.3). Genes: ispG (GH741_10460, A0A6A8DJG3)
  (2E)-4-hydroxy-3-methylbut-2-enyl diphosphate + oxidized [flavodoxin] + H2O + 2 H(+) = 2-C-methyl-D-erythritol 2,4-cyclic diphosphate + reduced [flavodoxin] [RHEA:43604]
Step 6 of 6: 4-hydroxy-3-methylbut-2-enyl diphosphate reductase (EC 1.17.7.4). Genes: ispH (GH741_10430, A0A6A8DHB7)
  dimethylallyl diphosphate + 2 oxidized [2Fe-2S]-[ferredoxin] + H2O = (2E)-4-hydroxy-3-methylbut-2-enyl diphosphate + 2 reduced [2Fe-2S]-[ferredoxin] + 2 H(+) [RHEA:24825]
  isopentenyl diphosphate + 2 oxidized [2Fe-2S]-[ferredoxin] + H2O = (2E)-4-hydroxy-3-methylbut-2-enyl diphosphate + 2 reduced [2Fe-2S]-[ferredoxin] + 2 H(+) [RHEA:24488]
